Organism: Asparagus officinalis
Source: MapMan bin assignment (PLAZA 5.0)

Genes assigned to this bin (1):
- evm.TU.AsparagusV1_01.988.V1.1

MapMan bin: Coenzyme metabolism > prenylquinone biosynthesis > ubiquinone biosynthesis > 4-hydroxybenzoate:polyprenyl diphosphate transferase (COQ2)
Identifier: 7.8.3.1
Parent bin: Coenzyme metabolism > prenylquinone biosynthesis > ubiquinone biosynthesis
